Lipoprotein biosynthesis (diacylglyceryl transfer) in Massilia eurypsychrophila

Class: Protein modification. Proteins placed by automatic annotation (unreviewed entries).

Member: phosphatidylglycerol--prolipoprotein diacylglyceryl transferase (EC 2.5.1.145). Genes: lgt (CR105_24400, A0A2G8T8Q6), lgt (CR105_16800, A0A2G8TD89)
  L-cysteinyl-[prolipoprotein] + a 1,2-diacyl-sn-glycero-3-phospho-(1'-sn-glycerol) = an S-1,2-diacyl-sn-glyceryl-L-cysteinyl-[prolipoprotein] + sn-glycerol 1-phosphate + H(+) [RHEA:56712]
